Phosphonate and phosphinate metabolism - Vibrio kanaloae
KEGG pathway vka00440
Organism: Vibrio kanaloae (Prokaryotes > Bacteria > other Gammaproteobacteria > Vibrio)
Genes are placed on KEGG's reference pathway by orthology. The organism may not use every step.
Class: Metabolism > Metabolism of other amino acids

[Reactions]
  Phosphonoacetaldehyde => Acetaldehyde. Phosphonoacetaldehyde + H2O <=> Acetaldehyde + Orthophosphate (R00747, EC 3.11.1.1). Catalysed by phosphonoacetaldehyde hydrolase: BTD91_15440.
  2-Aminoethylphosphonate => Phosphonoacetaldehyde. 2-Aminoethylphosphonate + Pyruvate <=> Phosphonoacetaldehyde + L-Alanine (R04152, EC 2.6.1.37). Catalysed by 2-aminoethylphosphonate-pyruvate transaminase: phnW (BTD91_15430).
  (1R)-(2-Amino-1-hydroxyethyl)phosphonate => Phosphonoacetaldehyde. (1R)-(2-Amino-1-hydroxyethyl)phosphonate <=> Phosphonoacetaldehyde + Ammonia (R13195, EC 4.3.1.33). Catalysed by (R)-1-hydroxy-2-aminoethylphosphonate ammonia-lyase: BTD91_15435.
